MapMan bin: Amino acid metabolism > glutamate group amino acid biosynthesis > glutamate-derived amino acids > arginine > carbamoyl phosphate synthetase heterodimer
Species: Glycine max
Database: MapMan bin assignment (MapMan store resource 533)
Identifier: 4.1.1.2.1
Parent bin: Amino acid metabolism > glutamate group amino acid biosynthesis > glutamate-derived amino acids > arginine
Child terms with annotated genes: Amino acid metabolism > glutamate group amino acid biosynthesis > glutamate-derived amino acids > arginine > carbamoyl phosphate synthetase heterodimer > large subunit (2); Amino acid metabolism > glutamate group amino acid biosynthesis > glutamate-derived amino acids > arginine > carbamoyl phosphate synthetase heterodimer > small subunit (3)

Amino acid metabolism > glutamate group amino acid biosynthesis > glutamate-derived amino acids > arginine > carbamoyl phosphate synthetase heterodimer > large subunit (2):
LOC100797877 LOC100819867

Amino acid metabolism > glutamate group amino acid biosynthesis > glutamate-derived amino acids > arginine > carbamoyl phosphate synthetase heterodimer > small subunit (3):
- LOC100776931 (carbamoyl-phosphate synthase small chain, chloroplastic)
- LOC100788470 (carbamoyl-phosphate synthase small chain-like)
- LOC100806168 (carbamoyl-phosphate synthase small chain, chloroplastic)
